EMBL GEMs Algoriphagus antarcticus DSM 15986: Glycerophospholipid metabolism
Organism: Algoriphagus antarcticus DSM 15986
116 reactions and 13 genes.
The model file names no subsystems; reactions are grouped by the subsystem or pathway that their identifiers have in BiGG, VMH, KEGG or MetaCyc, so a group may be only a fragment of its pathway.

1. 2-acyl-glycerophospho-ethanolamine acyltransferase (n-C14:1) (2AGPEAT141)
   2-Acyl-sn-glycero-3-phosphoethanolamine (n-C14:1) + ATP + Tetradecenoate (n-C14:1) => AMP + Phosphatidylethanolamine (ditetradec-7-enoyl, n-C14:1) + Diphosphate  (cytosol)

2. Acyl-(acyl carrier protein):phosphate acyltransferase (C18:1) (ACPPAT181)
   H+ + Cis-octadec-11-enoyl-[acyl-carrier protein] (n-C18:1) + Phosphate => Acyl carrier protein + Octadecanoyl-phosphate (n-C18:1)  (cytosol)

3. Acyl-phosphate:glycerol-3-phosphate acyltransferase (C18:1) (APG3PAT181)
   Glycerol 3-phosphate + Octadecanoyl-phosphate (n-C18:1) => 1-octadec-11-enoyl-sn-glycerol 3-phosphate + H+ + Phosphate  (cytosol)

4. 1-octadec-7-enoyl-sn-glycerol 3-phosphate O-acyltransferase (n-C18:1) (AGPAT181), EC 2.3.1.51
   1-octadec-11-enoyl-sn-glycerol 3-phosphate + Cis-octadec-11-enoyl-[acyl-carrier protein] (n-C18:1) => Acyl carrier protein + 1,2-dioctadec-11-enoyl-sn-glycerol 3-phosphate  (cytosol)

5. CDP-diacylglycerol synthetase (n-C18:1) (DASYN181), EC 2.7.7.41
   CTP + H+ + 1,2-dioctadec-11-enoyl-sn-glycerol 3-phosphate => CDP-1,2-dioctadec-11-enoylglycerol + Diphosphate  (cytosol)
   Genes: WP_086539498.1 or WP_086541387.1

6. Phosphatidylglycerol synthase (n-C18:1) (PGSA181), EC 2.7.8.5
   CDP-1,2-dioctadec-11-enoylglycerol + Glycerol 3-phosphate => CMP + H+ + Phosphatidylglycerophosphate (dioctadec-11-enoyl, n-C18:1)  (cytosol)

7. Phosphatidylglycerol phosphate phosphatase (n-C18:1) (PGPP181), EC 3.1.3.27
   H2O + Phosphatidylglycerophosphate (dioctadec-11-enoyl, n-C18:1) => Phosphatidylglycerol (dioctadec-11-enoyl, n-C18:1) + Phosphate  (cytosol)
   Genes: WP_086540152.1

8. Phosphatidylserine syntase (n-C18:1) (PSSA181), EC 2.7.8.8
   CDP-1,2-dioctadec-11-enoylglycerol + L-Serine => CMP + H+ + Phosphatidylserine (dioctadec-11-enoyl, n-C18:1)  (cytosol)
   Genes: WP_086542215.1

9. Phosphatidylserine decarboxylase (n-C18:1) (PSD181), EC 4.1.1.65
   H+ + Phosphatidylserine (dioctadec-11-enoyl, n-C18:1) => CO2 + Phosphatidylethanolamine (dioctadec-11-enoyl, n-C18:1)  (cytosol)
   Genes: WP_086541392.1

10. Phosphatidate phosphatase (n-C18:1) (PAPA181)
   H2O + 1,2-dioctadec-11-enoyl-sn-glycerol 3-phosphate => 1,2-Diacyl-sn-glycerol (dioctadec-11-enoyl, n-C18:1) + Phosphate  (cytosol)
   Genes: WP_086540152.1

11. Diacylglycerol kinase (n-C18:1) (DAGK181)
   1,2-Diacyl-sn-glycerol (dioctadec-11-enoyl, n-C18:1) + ATP => ADP + H+ + 1,2-dioctadec-11-enoyl-sn-glycerol 3-phosphate  (cytosol)
   Genes: WP_086540152.1

12. Glycerophosphodiester phosphodiesterase (Glycerophosphoglycerol) (GPDDA4), EC 3.1.4.46
   Glycerophosphoglycerol + H2O => Glycerol + Glycerol 3-phosphate + H+  (cytosol)
   Genes: WP_086541308.1 or WP_086543030.1

13. Glycerol-3-phosphate acyltransferase (C12:0) (G3PAT120), EC 2.3.1.15
   Dodecanoyl-ACP (n-C12:0ACP) + Glycerol 3-phosphate => 1-dodecanoyl-sn-glycerol 3-phosphate + Acyl carrier protein  (cytosol)

14. 1-tetradecanoyl-sn-glycerol 3-phosphate O-acyltransferase (n-C12:0) (AGPAT120), EC 2.3.1.51
   1-dodecanoyl-sn-glycerol 3-phosphate + Dodecanoyl-ACP (n-C12:0ACP) => Acyl carrier protein + 1,2-didodecanoyl-sn-glycerol 3-phosphate  (cytosol)

15. CDP-diacylglycerol synthetase (n-C12:0) (DASYN120), EC 2.7.7.41
   CTP + H+ + 1,2-didodecanoyl-sn-glycerol 3-phosphate => CDP-1,2-didodecanoylglycerol + Diphosphate  (cytosol)
   Genes: WP_086539498.1 or WP_086541387.1

16. Phosphatidylglycerol synthase (n-C12:0) (PGSA120), EC 2.7.8.5
   CDP-1,2-didodecanoylglycerol + Glycerol 3-phosphate => CMP + H+ + Phosphatidylglycerophosphate (didodecanoyl, n-C12:0)  (cytosol)

17. Phosphatidylglycerol phosphate phosphatase (n-C14:0) (PGPP120), EC 3.1.3.27
   H2O + Phosphatidylglycerophosphate (didodecanoyl, n-C12:0) => Phosphatidylglycerol (didodecanoyl, n-C12:0) + Phosphate  (cytosol)
   Genes: WP_086540152.1

18. Phosphatidylserine syntase (n-C12:0) (PSSA120), EC 2.7.8.8
   CDP-1,2-didodecanoylglycerol + L-Serine => CMP + H+ + Phosphatidylserine (didodecanoyl, n-C12:0)  (cytosol)
   Genes: WP_086542215.1

19. Phosphatidylserine decarboxylase (n-C12:0) (PSD120), EC 4.1.1.65
   H+ + Phosphatidylserine (didodecanoyl, n-C12:0) => CO2 + Phosphatidylethanolamine (didodecanoyl, n-C12:0)  (cytosol)
   Genes: WP_086541392.1

20. Phosphatidate phosphatase (n-C12:0) (PAPA120)
   H2O + 1,2-didodecanoyl-sn-glycerol 3-phosphate => 1,2-Diacyl-sn-glycerol (didodecanoyl, n-C12:0) + Phosphate  (cytosol)
   Genes: WP_086540152.1

21. Diacylglycerol kinase (n-C12:0) (DAGK120)
   1,2-Diacyl-sn-glycerol (didodecanoyl, n-C12:0) + ATP => ADP + H+ + 1,2-didodecanoyl-sn-glycerol 3-phosphate  (cytosol)
   Genes: WP_086540152.1

22. Glycerol-3-phosphate acyltransferase (C14:0) (G3PAT140), EC 2.3.1.15
   Glycerol 3-phosphate + Myristoyl-ACP (n-C14:0ACP) => 1-tetradecanoyl-sn-glycerol 3-phosphate + Acyl carrier protein  (cytosol)

23. 1-tetradecanoyl-sn-glycerol 3-phosphate O-acyltransferase (n-C14:0) (AGPAT140), EC 2.3.1.51
   1-tetradecanoyl-sn-glycerol 3-phosphate + Myristoyl-ACP (n-C14:0ACP) => Acyl carrier protein + 1,2-ditetradecanoyl-sn-glycerol 3-phosphate  (cytosol)

24. CDP-diacylglycerol synthetase (n-C14:0) (DASYN140), EC 2.7.7.41
   CTP + H+ + 1,2-ditetradecanoyl-sn-glycerol 3-phosphate => CDP-1,2-ditetradecanoylglycerol + Diphosphate  (cytosol)
   Genes: WP_086539498.1 or WP_086541387.1

25. Phosphatidylglycerol synthase (n-C14:0) (PGSA140)
   CDP-1,2-ditetradecanoylglycerol + Glycerol 3-phosphate => CMP + H+ + Phosphatidylglycerophosphate (ditetradecanoyl, n-C14:0)  (cytosol)

26. Phosphatidylglycerol phosphate phosphatase (n-C14:0) (PGPP140)
   H2O + Phosphatidylglycerophosphate (ditetradecanoyl, n-C14:0) => Phosphatidylglycerol (ditetradecanoyl, n-C14:0) + Phosphate  (cytosol)
   Genes: WP_086540152.1

27. Phosphatidylserine syntase (n-C14:0) (PSSA140)
   CDP-1,2-ditetradecanoylglycerol + L-Serine => CMP + H+ + Phosphatidylserine (ditetradecanoyl, n-C14:0)  (cytosol)
   Genes: WP_086542215.1

28. Phosphatidylserine decarboxylase (n-C14:0) (PSD140)
   H+ + Phosphatidylserine (ditetradecanoyl, n-C14:0) => CO2 + Phosphatidylethanolamine (ditetradecanoyl, n-C14:0)  (cytosol)
   Genes: WP_086541392.1

29. Phosphatidate phosphatase (n-C14:0) (PAPA140)
   H2O + 1,2-ditetradecanoyl-sn-glycerol 3-phosphate => 1,2-Diacyl-sn-glycerol (ditetradecanoyl, n-C14:0) + Phosphate  (cytosol)
   Genes: WP_086540152.1

30. Diacylglycerol kinase (n-C14:0) (DAGK140)
   1,2-Diacyl-sn-glycerol (ditetradecanoyl, n-C14:0) + ATP => ADP + H+ + 1,2-ditetradecanoyl-sn-glycerol 3-phosphate  (cytosol)
   Genes: WP_086540152.1

31. Glycerol-3-phosphate acyltransferase (C14:1) (G3PAT141), EC 2.3.1.15
   Glycerol 3-phosphate + Cis-tetradec-7-enoyl-[acyl-carrier protein] (n-C14:1) => 1-tetradec-7-enoyl-sn-glycerol 3-phosphate + Acyl carrier protein  (cytosol)

32. 1-tetradec-7-enoyl-sn-glycerol 3-phosphate O-acyltransferase (n-C14:1) (AGPAT141), EC 2.3.1.51
   1-tetradec-7-enoyl-sn-glycerol 3-phosphate + Cis-tetradec-7-enoyl-[acyl-carrier protein] (n-C14:1) => Acyl carrier protein + 1,2-ditetradec-7-enoyl-sn-glycerol 3-phosphate  (cytosol)

33. CDP-diacylglycerol synthetase (n-C14:1) (DASYN141), EC 2.7.7.41
   CTP + H+ + 1,2-ditetradec-7-enoyl-sn-glycerol 3-phosphate => CDP-1,2-ditetradec-7-enoylglycerol + Diphosphate  (cytosol)
   Genes: WP_086541387.1

34. Phosphatidylglycerol synthase (n-C14:1) (PGSA141)
   CDP-1,2-ditetradec-7-enoylglycerol + Glycerol 3-phosphate => CMP + H+ + Phosphatidylglycerophosphate (ditetradec-7-enoyl, n-C14:1)  (cytosol)

35. Phosphatidylglycerol phosphate phosphatase (n-C14:1) (PGPP141)
   H2O + Phosphatidylglycerophosphate (ditetradec-7-enoyl, n-C14:1) => Phosphatidylglycerol (ditetradec-7-enoyl, n-C14:1) + Phosphate  (cytosol)
   Genes: WP_086540152.1

36. Phosphatidate phosphatase (n-C14:1) (PAPA141)
   H2O + 1,2-ditetradec-7-enoyl-sn-glycerol 3-phosphate => 1,2-Diacyl-sn-glycerol (ditetradec-7-enoyl, n-C14:1) + Phosphate  (cytosol)
   Genes: WP_086540152.1

37. Diacylglycerol kinase (n-C14:1) (DAGK141)
   1,2-Diacyl-sn-glycerol (ditetradec-7-enoyl, n-C14:1) + ATP => ADP + H+ + 1,2-ditetradec-7-enoyl-sn-glycerol 3-phosphate  (cytosol)

38. Glycerol-3-phosphate acyltransferase (C16:0) (G3PAT160), EC 2.3.1.15
   Glycerol 3-phosphate + Palmitoyl-ACP (n-C16:0ACP) => 1-hexadecanoyl-sn-glycerol 3-phosphate + Acyl carrier protein  (cytosol)

39. 1-hexadecanoyl-sn-glycerol 3-phosphate O-acyltransferase (n-C16:0) (AGPAT160), EC 2.3.1.51
   1-hexadecanoyl-sn-glycerol 3-phosphate + Palmitoyl-ACP (n-C16:0ACP) => Acyl carrier protein + 1,2-dihexadecanoyl-sn-glycerol 3-phosphate  (cytosol)
   Genes: WP_086540871.1 or WP_086541086.1

40. CDP-diacylglycerol synthetase (n-C16:0) (DASYN160), EC 2.7.7.41
   CTP + H+ + 1,2-dihexadecanoyl-sn-glycerol 3-phosphate => CDP-1,2-dihexadecanoylglycerol + Diphosphate  (cytosol)
   Genes: WP_086539498.1 or WP_086541387.1

41. CDPPT160
   CDP-1,2-dihexadecanoylglycerol + Myo-Inositol => CMP + H+ + Phosphatidyl 1D myo inositol  (cytosol)

42. Phosphatidylglycerol synthase (n-C16:0) (PGSA160), EC 2.7.8.5
   CDP-1,2-dihexadecanoylglycerol + Glycerol 3-phosphate => CMP + H+ + Phosphatidylglycerophosphate (dihexadecanoyl, n-C16:0)  (cytosol)

43. Phosphatidylglycerol phosphate phosphatase (n-C16:0) (PGPP160), EC 3.1.3.27
   H2O + Phosphatidylglycerophosphate (dihexadecanoyl, n-C16:0) => Phosphatidylglycerol (dihexadecanoyl, n-C16:0) + Phosphate  (cytosol)
   Genes: WP_086540152.1

44. Phosphatidylserine syntase (n-C16:0) (PSSA160), EC 2.7.8.8
   CDP-1,2-dihexadecanoylglycerol + L-Serine => CMP + H+ + Phosphatidylserine (dihexadecanoyl, n-C16:0)  (cytosol)
   Genes: WP_086542215.1

45. Phosphatidylserine decarboxylase (n-C16:0) (PSD160), EC 4.1.1.65
   H+ + Phosphatidylserine (dihexadecanoyl, n-C16:0) => CO2 + Phosphatidylethanolamine (dihexadecanoyl, n-C16:0)  (cytosol)
   Genes: WP_086541392.1

46. Phosphatidate phosphatase (n-C16:0) (PAPA160), EC 3.1.3.4
   H2O + 1,2-dihexadecanoyl-sn-glycerol 3-phosphate => 1,2-Diacyl-sn-glycerol (dihexadecanoyl, n-C16:0) + Phosphate  (cytosol)
   Genes: WP_086540152.1

47. Diacylglycerol kinase (n-C16:0) (DAGK160), EC 2.7.1.107
   1,2-Diacyl-sn-glycerol (dihexadecanoyl, n-C16:0) + ATP => ADP + H+ + 1,2-dihexadecanoyl-sn-glycerol 3-phosphate  (cytosol)
   Genes: WP_086540152.1

48. Glycerol-3-phosphate acyltransferase (C16:1) (G3PAT161), EC 2.3.1.15
   Glycerol 3-phosphate + Cis-hexadec-9-enoyl-[acyl-carrier protein] (n-C16:1) => 1-hexadec-9-enoyl-sn-glycerol 3-phosphate + Acyl carrier protein  (cytosol)

49. 1-hexadec-7-enoyl-sn-glycerol 3-phosphate O-acyltransferase (n-C16:1) (AGPAT161), EC 2.3.1.51
   1-hexadec-9-enoyl-sn-glycerol 3-phosphate + Cis-hexadec-9-enoyl-[acyl-carrier protein] (n-C16:1) => Acyl carrier protein + 1,2-dihexadec-9-enoyl-sn-glycerol 3-phosphate  (cytosol)

50. CDP-diacylglycerol synthetase (n-C16:1) (DASYN161), EC 2.7.7.41
   CTP + H+ + 1,2-dihexadec-9-enoyl-sn-glycerol 3-phosphate => CDP-1,2-dihexadec-9-enoylglycerol + Diphosphate  (cytosol)
   Genes: WP_086539498.1 or WP_086541387.1

51. Phosphatidylglycerol synthase (n-C16:1) (PGSA161), EC 2.7.8.5
   CDP-1,2-dihexadec-9-enoylglycerol + Glycerol 3-phosphate => CMP + H+ + Phosphatidylglycerophosphate (dihexadec-9-enoyl, n-C16:1)  (cytosol)

52. Phosphatidylglycerol phosphate phosphatase (n-C16:1) (PGPP161), EC 3.1.3.27
   H2O + Phosphatidylglycerophosphate (dihexadec-9-enoyl, n-C16:1) => Phosphatidylglycerol (dihexadec-9-enoyl, n-C16:1) + Phosphate  (cytosol)
   Genes: WP_086540152.1

53. Phosphatidylserine syntase (n-C16:1) (PSSA161), EC 2.7.8.8
   CDP-1,2-dihexadec-9-enoylglycerol + L-Serine => CMP + H+ + Phosphatidylserine (dihexadec-9-enoyl, n-C16:1)  (cytosol)
   Genes: WP_086542215.1

54. Phosphatidylserine decarboxylase (n-C16:1) (PSD161), EC 4.1.1.65
   H+ + Phosphatidylserine (dihexadec-9-enoyl, n-C16:1) => CO2 + Phosphatidylethanolamine (dihexadec-9enoyl, n-C16:1)  (cytosol)
   Genes: WP_086541392.1

55. Phosphatidate phosphatase (n-C16:1) (PAPA161)
   H2O + 1,2-dihexadec-9-enoyl-sn-glycerol 3-phosphate => 1,2-Diacyl-sn-glycerol (dihexadec-9-enoyl, n-C16:1) + Phosphate  (cytosol)
   Genes: WP_086540152.1

56. Diacylglycerol kinase (n-C16:1) (DAGK161)
   1,2-Diacyl-sn-glycerol (dihexadec-9-enoyl, n-C16:1) + ATP => ADP + H+ + 1,2-dihexadec-9-enoyl-sn-glycerol 3-phosphate  (cytosol)
   Genes: WP_086540152.1

57. Glycerol-3-phosphate acyltransferase (C18:0) (G3PAT180), EC 2.3.1.15
   Glycerol 3-phosphate + Octadecanoyl-ACP (n-C18:0ACP) => 1-octadecanoyl-sn-glycerol 3-phosphate + Acyl carrier protein  (cytosol)

58. 1-octadecanoyl-sn-glycerol 3-phosphate O-acyltransferase (n-C18:0) (AGPAT180), EC 2.3.1.51
   1-octadecanoyl-sn-glycerol 3-phosphate + Octadecanoyl-ACP (n-C18:0ACP) => Acyl carrier protein + 1,2-dioctadecanoyl-sn-glycerol 3-phosphate  (cytosol)

59. CDP-diacylglycerol synthetase (n-C18:0) (DASYN180), EC 2.7.7.41
   CTP + H+ + 1,2-dioctadecanoyl-sn-glycerol 3-phosphate => CDP-1,2-dioctadecanoylglycerol + Diphosphate  (cytosol)
   Genes: WP_086539498.1 or WP_086541387.1

60. Phosphatidylglycerol synthase (n-C18:0) (PGSA180), EC 2.7.8.5
   CDP-1,2-dioctadecanoylglycerol + Glycerol 3-phosphate => CMP + H+ + Phosphatidylglycerophosphate (dioctadecanoyl, n-C18:0)  (cytosol)

61. Phosphatidylglycerol phosphate phosphatase (n-C18:0) (PGPP180), EC 3.1.3.27
   H2O + Phosphatidylglycerophosphate (dioctadecanoyl, n-C18:0) => Phosphatidylglycerol (dioctadecanoyl, n-C18:0) + Phosphate  (cytosol)
   Genes: WP_086540152.1

62. Phosphatidylserine syntase (n-C18:0) (PSSA180), EC 2.7.8.8
   CDP-1,2-dioctadecanoylglycerol + L-Serine => CMP + H+ + Phosphatidylserine (dioctadecanoyl, n-C18:0)  (cytosol)
   Genes: WP_086542215.1

63. Phosphatidylserine decarboxylase (n-C18:0) (PSD180), EC 4.1.1.65
   H+ + Phosphatidylserine (dioctadecanoyl, n-C18:0) => CO2 + Phosphatidylethanolamine (dioctadecanoyl, n-C18:0)  (cytosol)
   Genes: WP_086541392.1

64. Phosphatidate phosphatase (n-C18:0) (PAPA180)
   H2O + 1,2-dioctadecanoyl-sn-glycerol 3-phosphate => 1,2-Diacyl-sn-glycerol (dioctadecanoyl, n-C18:0) + Phosphate  (cytosol)
   Genes: WP_086540152.1

65. Diacylglycerol kinase (n-C18:0) (DAGK180)
   1,2-Diacyl-sn-glycerol (dioctadecanoyl, n-C18:0) + ATP => ADP + H+ + 1,2-dioctadecanoyl-sn-glycerol 3-phosphate  (cytosol)
   Genes: WP_086540152.1

66. Glycerol-3-phosphate dehydrogenase (NAD) (G3PD1), EC 1.1.1.94
   Glycerol 3-phosphate + NAD+ <=> Dihydroxyacetone phosphate + H+ + NADH  (cytosol)
   Genes: WP_086542139.1 or WP_086542414.1

67. Lysophospholipase L2 (2-acylglycerophosphoethanolamine, n-C16:0) (LPLIPAL2E160), EC 3.1.1.5
   2-Acyl-sn-glycero-3-phosphoethanolamine (n-C16:0) + H2O => Sn-Glycero-3-phosphoethanolamine + H+ + Hexadecanoate (n-C16:0)  (cytosol)
   Genes: WP_086542758.1

68. Glycerophosphodiester phosphodiesterase (Glycerophosphoethanolamine) (GPDDA2), EC 3.1.4.46
   Sn-Glycero-3-phosphoethanolamine + H2O => Ethanolamine + Glycerol 3-phosphate + H+  (cytosol)
   Genes: WP_086541308.1 or WP_086543030.1

69. Phosphatidate phosphatase (periplasmic, n-C12:0) (PAPA120pp)
   H2O + 1,2-didodecanoyl-sn-glycerol 3-phosphate => 1,2-Diacyl-sn-glycerol (didodecanoyl, n-C12:0) + Phosphate  (periplasm)
   Genes: WP_086540152.1

70. Phosphatidate phosphatase (periplasmic, n-C16:0) (PAPA160pp), EC 3.1.3.4
   H2O + 1,2-dihexadecanoyl-sn-glycerol 3-phosphate => 1,2-Diacyl-sn-glycerol (dihexadecanoyl, n-C16:0) + Phosphate  (periplasm)
   Genes: WP_086540152.1

71. Phosphatidate phosphatase (periplasmic, n-C16:1) (PAPA161pp)
   H2O + 1,2-dihexadec-9-enoyl-sn-glycerol 3-phosphate => 1,2-Diacyl-sn-glycerol (dihexadec-9-enoyl, n-C16:1) + Phosphate  (periplasm)
   Genes: WP_086540152.1

72. Phosphatidate phosphatase (periplasmic, n-C18:1) (PAPA181pp)
   H2O + 1,2-dioctadec-11-enoyl-sn-glycerol 3-phosphate => 1,2-Diacyl-sn-glycerol (dioctadec-11-enoyl, n-C18:1) + Phosphate  (periplasm)
   Genes: WP_086540152.1

73. Phosphatidylglycerol phosphate phosphatase (periplasm, n-C14:0) (PGPP120pp), EC 3.1.3.27
   H2O + Phosphatidylglycerophosphate (didodecanoyl, n-C12:0) => Phosphatidylglycerol (didodecanoyl, n-C12:0) + Phosphate  (periplasm)
   Genes: WP_086540152.1

74. Phospholipase A2 (phosphatidylglycerol, n-C12:0) (periplasm) (PLIPA2G120pp)
   H2O + Phosphatidylglycerol (didodecanoyl, n-C12:0) => 1-Acyl-sn-glycero-3-phosphoglycerol (n-C12:0) + Dodecanoate (n-C12:0) + H+  (periplasm)

75. Lysophospholipase L1 (2-acylglycerophosphoglycerol, n-C12:0) (periplasm) (LPLIPAL1G120pp)
   1-Acyl-sn-glycero-3-phosphoglycerol (n-C12:0) + H2O => Dodecanoate (n-C12:0) + Glycerophosphoglycerol + H+  (periplasm)
   Genes: WP_086541813.1

76. Glycerophosphodiester phosphodiesterase (Glycerophosphoglycerol) (GPDDA4pp), EC 3.1.4.46
   Glycerophosphoglycerol + H2O => Glycerol + Glycerol 3-phosphate + H+  (periplasm)

77. Cardiolipin synthase (periplasmic, n-C18:0) (CLPNS180pp)
   2 Phosphatidylglycerol (dioctadecanoyl, n-C18:0) <=> Cardiolipin (tetraoctadecanoyl, n-C18:0) + Glycerol  (periplasm)

78. Cardiolipin hydrolase (periplasm, n-C18:0) (CLPNH180pp)
   Cardiolipin (tetraoctadecanoyl, n-C18:0) + H2O => H+ + 1,2-dioctadecanoyl-sn-glycerol 3-phosphate + Phosphatidylglycerol (dioctadecanoyl, n-C18:0)  (periplasm)

79. Phosphatidate phosphatase (periplasmic, n-C18:0) (PAPA180pp)
   H2O + 1,2-dioctadecanoyl-sn-glycerol 3-phosphate => 1,2-Diacyl-sn-glycerol (dioctadecanoyl, n-C18:0) + Phosphate  (periplasm)
   Genes: WP_086540152.1

80. Phospholipase A2 (phosphatidate, n-C18:0) (periplasm) (PLIPA2A180pp), EC 3.1.1.4
   H2O + 1,2-dioctadecanoyl-sn-glycerol 3-phosphate => 1-octadecanoyl-sn-glycerol 3-phosphate + H+ + Octadecanoate (n-C18:0)  (periplasm)

81. Lysophospholipase L1 (2-acylglycerophosphotidate, n-C18:0) (periplasm) (LPLIPAL1A180pp), EC 3.1.1.5
   1-octadecanoyl-sn-glycerol 3-phosphate + H2O => Glycerol 3-phosphate + H+ + Octadecanoate (n-C18:0)  (periplasm)
   Genes: WP_086541813.1

82. Phospholipase A2 (phosphatidylglycerol, n-C18:0) (periplasm) (PLIPA2G180pp)
   H2O + Phosphatidylglycerol (dioctadecanoyl, n-C18:0) => 1-Acyl-sn-glycero-3-phosphoglycerol (n-C18:0) + H+ + Octadecanoate (n-C18:0)  (periplasm)

83. Lysophospholipase L1 (2-acylglycerophosphoglycerol, n-C18:0) (periplasm) (LPLIPAL1G180pp)
   1-Acyl-sn-glycero-3-phosphoglycerol (n-C18:0) + H2O => Glycerophosphoglycerol + H+ + Octadecanoate (n-C18:0)  (periplasm)
   Genes: WP_086541813.1

84. Phosphatidylglycerol phosphate phosphatase (periplasm, n-C14:0) (PGPP140pp)
   H2O + Phosphatidylglycerophosphate (ditetradecanoyl, n-C14:0) => Phosphatidylglycerol (ditetradecanoyl, n-C14:0) + Phosphate  (periplasm)
   Genes: WP_086540152.1

85. Phospholipase A2 (phosphatidylglycerol, n-C14:0) (periplasm) (PLIPA2G140pp)
   H2O + Phosphatidylglycerol (ditetradecanoyl, n-C14:0) => 1-Acyl-sn-glycero-3-phosphoglycerol (n-C14:0) + H+ + Tetradecanoate (n-C14:0)  (periplasm)

86. Lysophospholipase L1 (2-acylglycerophosphoglycerol, n-C14:0) (periplasm) (LPLIPAL1G140pp)
   1-Acyl-sn-glycero-3-phosphoglycerol (n-C14:0) + H2O => Glycerophosphoglycerol + H+ + Tetradecanoate (n-C14:0)  (periplasm)
   Genes: WP_086541813.1

87. Phosphatidylglycerol phosphate phosphatase (periplasm, n-C14:1) (PGPP141pp)
   H2O + Phosphatidylglycerophosphate (ditetradec-7-enoyl, n-C14:1) => Phosphatidylglycerol (ditetradec-7-enoyl, n-C14:1) + Phosphate  (periplasm)
   Genes: WP_086540152.1

88. Phospholipase A2 (phosphatidylglycerol, n-C14:1) (periplasm) (PLIPA2G141pp)
   H2O + Phosphatidylglycerol (ditetradec-7-enoyl, n-C14:1) => 1-Acyl-sn-glycero-3-phosphoglycerol (n-C14:1) + H+ + Tetradecenoate (n-C14:1)  (periplasm)

89. Lysophospholipase L1 (2-acylglycerophosphoglycerol, n-C14:1) (periplasm) (LPLIPAL1G141pp)
   1-Acyl-sn-glycero-3-phosphoglycerol (n-C14:1) + H2O => Glycerophosphoglycerol + H+ + Tetradecenoate (n-C14:1)  (periplasm)
   Genes: WP_086541813.1

90. Phosphatidylglycerol phosphate phosphatase (periplasm, n-C16:0) (PGPP160pp), EC 3.1.3.27
   H2O + Phosphatidylglycerophosphate (dihexadecanoyl, n-C16:0) => Phosphatidylglycerol (dihexadecanoyl, n-C16:0) + Phosphate  (periplasm)
   Genes: WP_086540152.1

91. Phospholipase A2 (phosphatidylglycerol, n-C16:0) (periplasm) (PLIPA2G160pp)
   H2O + Phosphatidylglycerol (dihexadecanoyl, n-C16:0) => 1-Acyl-sn-glycero-3-phosphoglycerol (n-C16:0) + H+ + Hexadecanoate (n-C16:0)  (periplasm)

92. Lysophospholipase L1 (2-acylglycerophosphoglycerol, n-C16:0) (periplasm) (LPLIPAL1G160pp)
   1-Acyl-sn-glycero-3-phosphoglycerol (n-C16:0) + H2O => Glycerophosphoglycerol + H+ + Hexadecanoate (n-C16:0)  (periplasm)
   Genes: WP_086541813.1

93. Phosphatidylglycerol phosphate phosphatase (periplasm, n-C16:1) (PGPP161pp), EC 3.1.3.27
   H2O + Phosphatidylglycerophosphate (dihexadec-9-enoyl, n-C16:1) => Phosphatidylglycerol (dihexadec-9-enoyl, n-C16:1) + Phosphate  (periplasm)
   Genes: WP_086540152.1

94. Phospholipase A2 (phosphatidylglycerol, n-C16:1) (periplasm) (PLIPA2G161pp)
   H2O + Phosphatidylglycerol (dihexadec-9-enoyl, n-C16:1) => 1-Acyl-sn-glycero-3-phosphoglycerol (n-C16:1) + H+ + Hexadecenoate (n-C16:1)  (periplasm)

95. Lysophospholipase L1 (2-acylglycerophosphoglycerol, n-C16:1) (periplasm) (LPLIPAL1G161pp)
   1-Acyl-sn-glycero-3-phosphoglycerol (n-C16:1) + H2O => Glycerophosphoglycerol + H+ + Hexadecenoate (n-C16:1)  (periplasm)
   Genes: WP_086541813.1

96. Phosphatidylglycerol phosphate phosphatase (periplasm, n-C18:0) (PGPP180pp), EC 3.1.3.27
   H2O + Phosphatidylglycerophosphate (dioctadecanoyl, n-C18:0) => Phosphatidylglycerol (dioctadecanoyl, n-C18:0) + Phosphate  (periplasm)
   Genes: WP_086540152.1

97. Phosphatidylglycerol phosphate phosphatase (periplasm, n-C18:1) (PGPP181pp), EC 3.1.3.27
   H2O + Phosphatidylglycerophosphate (dioctadec-11-enoyl, n-C18:1) => Phosphatidylglycerol (dioctadec-11-enoyl, n-C18:1) + Phosphate  (periplasm)
   Genes: WP_086540152.1

98. Phospholipase A2 (phosphatidylglycerol, n-C18:1) (periplasm) (PLIPA2G181pp)
   H2O + Phosphatidylglycerol (dioctadec-11-enoyl, n-C18:1) => 1-Acyl-sn-glycero-3-phosphoglycerol (n-C18:1) + H+ + Octadecenoate (n-C18:1)  (periplasm)

99. Lysophospholipase L1 (2-acylglycerophosphoglycerol, n-C18:1) (periplasm) (LPLIPAL1G181pp)
   1-Acyl-sn-glycero-3-phosphoglycerol (n-C18:1) + H2O => Glycerophosphoglycerol + H+ + Octadecenoate (n-C18:1)  (periplasm)
   Genes: WP_086541813.1

100. Phospholipase A1 (phosphatidylethanolamine, n-C14:1) (periplasm) (PLIPA1E141pp)
   H2O + Phosphatidylethanolamine (ditetradec-7-enoyl, n-C14:1) => 2-Acyl-sn-glycero-3-phosphoethanolamine (n-C14:1) + H+ + Tetradecenoate (n-C14:1)  (periplasm)

101. Phospholipase A2 (phosphatidate, n-C14:0) (periplasm) (PLIPA2A140pp), EC 3.1.1.4
   H2O + 1,2-ditetradecanoyl-sn-glycerol 3-phosphate => 1-tetradecanoyl-sn-glycerol 3-phosphate + H+ + Tetradecanoate (n-C14:0)  (periplasm)

102. Lysophospholipase L1 (2-acylglycerophosphotidate, n-C14:0) (periplasm) (LPLIPAL1A140pp), EC 3.1.1.5
   1-tetradecanoyl-sn-glycerol 3-phosphate + H2O => Glycerol 3-phosphate + H+ + Tetradecanoate (n-C14:0)  (periplasm)
   Genes: WP_086541813.1

103. Phospholipase A2 (phosphatidate, n-C14:1) (periplasm) (PLIPA2A141pp), EC 3.1.1.4
   H2O + 1,2-ditetradec-7-enoyl-sn-glycerol 3-phosphate => 1-tetradec-7-enoyl-sn-glycerol 3-phosphate + H+ + Tetradecenoate (n-C14:1)  (periplasm)

104. Lysophospholipase L1 (2-acylglycerophosphotidate, n-C14:1) (periplasm) (LPLIPAL1A141pp), EC 3.1.1.5
   1-tetradec-7-enoyl-sn-glycerol 3-phosphate + H2O => Glycerol 3-phosphate + H+ + Tetradecenoate (n-C14:1)  (periplasm)
   Genes: WP_086541813.1

105. Phospholipase A2 (phosphatidylethanolamine, n-C12:0) (periplasm) (PLIPA2E120pp)
   H2O + Phosphatidylethanolamine (didodecanoyl, n-C12:0) => 1-Acyl-sn-glycero-3-phosphoethanolamine (n-C12:0) + Dodecanoate (n-C12:0) + H+  (periplasm)

106. Lysophospholipase L1 (2-acylglycerophosphoethanolamine, n-C12:0) (periplasm) (LPLIPAL1E120pp)
   1-Acyl-sn-glycero-3-phosphoethanolamine (n-C12:0) + H2O => Dodecanoate (n-C12:0) + Sn-Glycero-3-phosphoethanolamine + H+  (periplasm)
   Genes: WP_086541813.1

107. Phospholipase A2 (phosphatidylethanolamine, n-C14:0) (periplasm) (PLIPA2E140pp)
   H2O + Phosphatidylethanolamine (ditetradecanoyl, n-C14:0) => 1-Acyl-sn-glycero-3-phosphoethanolamine (n-C14:0) + H+ + Tetradecanoate (n-C14:0)  (periplasm)

108. Lysophospholipase L1 (2-acylglycerophosphoethanolamine, n-C14:0) (periplasm) (LPLIPAL1E140pp)
   1-Acyl-sn-glycero-3-phosphoethanolamine (n-C14:0) + H2O => Sn-Glycero-3-phosphoethanolamine + H+ + Tetradecanoate (n-C14:0)  (periplasm)
   Genes: WP_086541813.1

109. Phospholipase A2 (phosphatidylethanolamine, n-C16:0) (periplasm) (PLIPA2E160pp)
   H2O + Phosphatidylethanolamine (dihexadecanoyl, n-C16:0) => 1-Acyl-sn-glycero-3-phosphoethanolamine (n-C16:0) + H+ + Hexadecanoate (n-C16:0)  (periplasm)

110. Lysophospholipase L1 (2-acylglycerophosphoethanolamine, n-C16:0) (periplasm) (LPLIPAL1E160pp)
   1-Acyl-sn-glycero-3-phosphoethanolamine (n-C16:0) + H2O => Sn-Glycero-3-phosphoethanolamine + H+ + Hexadecanoate (n-C16:0)  (periplasm)
   Genes: WP_086541813.1

111. Phospholipase A2 (phosphatidylethanolamine, n-C16:1) (periplasm) (PLIPA2E161pp)
   H2O + Phosphatidylethanolamine (dihexadec-9enoyl, n-C16:1) => 1-Acyl-sn-glycero-3-phosphoethanolamine (n-C16:1) + H+ + Hexadecenoate (n-C16:1)  (periplasm)

112. Lysophospholipase L1 (2-acylglycerophosphoethanolamine, n-C16:1) (periplasm) (LPLIPAL1E161pp)
   1-Acyl-sn-glycero-3-phosphoethanolamine (n-C16:1) + H2O => Sn-Glycero-3-phosphoethanolamine + H+ + Hexadecenoate (n-C16:1)  (periplasm)
   Genes: WP_086541813.1

113. Phospholipase A2 (phosphatidylethanolamine, n-C18:0) (periplasm) (PLIPA2E180pp)
   H2O + Phosphatidylethanolamine (dioctadecanoyl, n-C18:0) => 1-Acyl-sn-glycero-3-phosphoethanolamine (n-C18:0) + H+ + Octadecanoate (n-C18:0)  (periplasm)

114. Lysophospholipase L1 (2-acylglycerophosphoethanolamine, n-C18:0) (periplasm) (LPLIPAL1E180pp)
   1-Acyl-sn-glycero-3-phosphoethanolamine (n-C18:0) + H2O => Sn-Glycero-3-phosphoethanolamine + H+ + Octadecanoate (n-C18:0)  (periplasm)
   Genes: WP_086541813.1

115. Phospholipase A2 (phosphatidylethanolamine, n-C18:1) (periplasm) (PLIPA2E181pp)
   H2O + Phosphatidylethanolamine (dioctadec-11-enoyl, n-C18:1) => 1-Acyl-sn-glycero-3-phosphoethanolamine (n-C18:1) + H+ + Octadecenoate (n-C18:1)  (periplasm)

116. Lysophospholipase L1 (2-acylglycerophosphoethanolamine, n-C18:1) (periplasm) (LPLIPAL1E181pp)
   1-Acyl-sn-glycero-3-phosphoethanolamine (n-C18:1) + H2O => Sn-Glycero-3-phosphoethanolamine + H+ + Octadecenoate (n-C18:1)  (periplasm)
   Genes: WP_086541813.1

Genes: WP_086540871.1, WP_086541086.1, WP_086540152.1, WP_086539498.1, WP_086541387.1, WP_086542139.1, WP_086542414.1, WP_086541308.1, WP_086543030.1, WP_086541813.1, WP_086542758.1, WP_086541392.1, WP_086542215.1